Pathway: Glycolysis / Gluconeogenesis - Xylanibacter ruminicola
KEGG pathway pru00010
Organism: Xylanibacter ruminicola (Prokaryotes > Bacteria > Bacteroidota > Xylanibacter)
The steps and any description are KEGG's general ones. This genome's genes are matched to them by orthology.
Class: Metabolism > Carbohydrate metabolism

Glycolysis (Embden-Meyerhof pathway), glucose => pyruvate (module M00001, complete in this genome)
1. alpha-D-Glucose => alpha-D-Glucose 6-phosphate. ATP + alpha-D-Glucose <=> ADP + alpha-D-Glucose 6-phosphate (R01786, EC 2.7.1.2). Catalysed by glucokinase: glkA (PRU_0241), PRU_0395, PRU_2364, PRU_1688, PRU_1689, PRU_1690.
2. alpha-D-Glucose 6-phosphate <=> D-Fructose 6-phosphate (R13199, EC 5.3.1.9). Catalysed by glucose-6-phosphate isomerase: pgi (PRU_1785).
3. D-Fructose 6-phosphate => D-Fructose 1,6-bisphosphate. ATP + D-Fructose 6-phosphate <=> ADP + D-Fructose 1,6-bisphosphate (R00756, EC 2.7.1.11). Catalysed by 6-phosphofructokinase 1: pfkA (PRU_1201).
4. D-Fructose 1,6-bisphosphate <=> Glycerone phosphate + D-Glyceraldehyde 3-phosphate (R01068, EC 4.1.2.13). Catalysed by fructose-bisphosphate aldolase, class II: fba (PRU_2062).
5. Glycerone phosphate <=> D-Glyceraldehyde 3-phosphate. D-Glyceraldehyde 3-phosphate <=> Glycerone phosphate (R01015, EC 5.3.1.1). Catalysed by triosephosphate isomerase (TIM): tpiA (PRU_1860).
6. D-Glyceraldehyde 3-phosphate <=> 3-Phospho-D-glyceroyl phosphate. D-Glyceraldehyde 3-phosphate + Orthophosphate + NAD+ <=> 3-Phospho-D-glyceroyl phosphate + NADH + H+ (R01061, EC 1.2.1.12). Catalysed by glyceraldehyde 3-phosphate dehydrogenase (phosphorylating): gap (PRU_1674).
7. 3-Phospho-D-glyceroyl phosphate <=> 3-Phospho-D-glycerate. ATP + 3-Phospho-D-glycerate <=> ADP + 3-Phospho-D-glyceroyl phosphate (R01512, EC 2.7.2.3). Catalysed by phosphoglycerate kinase: pgk (PRU_1634).
8. 3-Phospho-D-glycerate <=> 2-Phospho-D-glycerate. 2-Phospho-D-glycerate <=> 3-Phospho-D-glycerate (R01518, EC 5.4.2.12). Catalysed by 2,3-bisphosphoglycerate-independent phosphoglycerate mutase: gpmI (PRU_2355); 2,3-bisphosphoglycerate-independent phosphoglycerate mutase: PRU_1017.
9. 2-Phospho-D-glycerate <=> Phosphoenolpyruvate. 2-Phospho-D-glycerate <=> Phosphoenolpyruvate + H2O (R00658, EC 4.2.1.11). Catalysed by enolase 1/2/3: eno (PRU_1102).
10. Phosphoenolpyruvate => Pyruvate. ATP + Pyruvate <=> ADP + Phosphoenolpyruvate (R00200, EC 2.7.1.40). Catalysed by pyruvate kinase: pyk (PRU_0684).

Gluconeogenesis, oxaloacetate => fructose-6P (module M00003, complete in this genome)
1. Oxaloacetate => Phosphoenolpyruvate. ATP + Oxaloacetate <=> ADP + Phosphoenolpyruvate + CO2 (R00341, EC 4.1.1.49). Catalysed by phosphoenolpyruvate carboxykinase (ATP): pckA (PRU_2279).
2. Phosphoenolpyruvate <=> 2-Phospho-D-glycerate. Reaction R00658 (eno), as in step 9 of module M00001.
3. 2-Phospho-D-glycerate <=> 3-Phospho-D-glycerate. Reaction R01518 (gpmI, PRU_1017), as in step 8 of module M00001.
4. 3-Phospho-D-glycerate <=> 3-Phospho-D-glyceroyl phosphate. Reaction R01512 (pgk), as in step 7 of module M00001.
5. 3-Phospho-D-glyceroyl phosphate <=> D-Glyceraldehyde 3-phosphate. Reaction R01061 (gap), as in step 6 of module M00001.
6. D-Glyceraldehyde 3-phosphate <=> Glycerone phosphate. Reaction R01015 (tpiA), as in step 5 of module M00001.
7. Glycerone phosphate + D-Glyceraldehyde 3-phosphate <=> D-Fructose 1,6-bisphosphate. Reaction R01068 (fba), as in step 4 of module M00001.
8. D-Fructose 1,6-bisphosphate => D-Fructose 6-phosphate. D-Fructose 1,6-bisphosphate + H2O <=> D-Fructose 6-phosphate + Orthophosphate (R00762, EC 3.1.3.11). Catalysed by fructose-1,6-bisphosphatase III: PRU_0476.

Further reactions
- Pyruvate <=> Acetyl-CoA. 2 Reduced ferredoxin + Acetyl-CoA + CO2 + 2 H+ <=> 2 Oxidized ferredoxin + Pyruvate + CoA (R01196, EC 1.2.7.1, 1.2.7.11). Catalysed by 2-oxoglutarate/2-oxoacid ferredoxin oxidoreductase subunit alpha: PRU_2267, PRU_1149; 2-oxoglutarate/2-oxoacid ferredoxin oxidoreductase subunit beta: PRU_2268; pyruvate-ferredoxin/flavodoxin oxidoreductase: nifJ (PRU_1235).
- Enzyme N6-(dihydrolipoyl)lysine <=> Enzyme N6-(lipoyl)lysine. Enzyme N6-(dihydrolipoyl)lysine + NAD+ <=> Enzyme N6-(lipoyl)lysine + NADH + H+ (R07618, EC 1.8.1.4). Catalysed by dihydrolipoyl dehydrogenase: PRU_2044.
- alpha-D-Glucose <=> beta-D-Glucose (R01602, EC 5.1.3.3). Catalysed by aldose 1-epimerase: galM_1 (PRU_0424), galM_2 (PRU_0427).
- beta-D-Glucose => beta-D-Glucose 6-phosphate. ATP + beta-D-Glucose <=> ADP + beta-D-Glucose 6-phosphate (R01600, EC 2.7.1.2). Catalysed by glucokinase: glkA, PRU_0395, PRU_2364, PRU_1688, PRU_1689, PRU_1690.
- alpha-D-Glucose 6-phosphate <=> beta-D-Glucose 6-phosphate (R02739, EC 5.3.1.9). Catalysed by glucose-6-phosphate isomerase: pgi.
- alpha-D-Glucose 6-phosphate <=> beta-D-Fructose 6-phosphate (R02740, EC 5.3.1.9). Catalysed by glucose-6-phosphate isomerase: pgi.
- D-Fructose 6-phosphate <=> D-Fructose 1,6-bisphosphate. Diphosphate + D-Fructose 6-phosphate <=> Orthophosphate + D-Fructose 1,6-bisphosphate (R00764, EC 2.7.1.90). Catalysed by diphosphate-dependent phosphofructokinase: PRU_0792.
- Pyruvate <=> Phosphoenolpyruvate. ATP + Pyruvate + Orthophosphate <=> AMP + Phosphoenolpyruvate + Diphosphate (R00206, EC 2.7.9.1). Catalysed by pyruvate, orthophosphate dikinase: ppdK (PRU_1512).
- Acetyl-CoA => Acetate. ATP + Acetate + CoA <=> ADP + Acetyl-CoA + Orthophosphate (R00229, EC 6.2.1.13). Catalysed by acetate---CoA ligase (ADP-forming): PRU_0157.
- Acetate => Acetyl-CoA. ATP + Acetate + CoA <=> AMP + Diphosphate + Acetyl-CoA (R00235, EC 6.2.1.1). Catalysed by acetyl-CoA synthetase: PRU_2205.
- D-Glucose 1-phosphate => alpha-D-Glucose. D-Glucose 1-phosphate + H2O <=> alpha-D-Glucose + Orthophosphate (R00947, EC 3.1.3.10). Catalysed by glucose-1-phosphatase: agp (PRU_2794).
- D-Glucose 1-phosphate <=> alpha-D-Glucose 6-phosphate (R00959, EC 5.4.2.2). Catalysed by phosphoglucomutase: PRU_1071.

Modules complete in this genome
- Glycolysis, core module involving three-carbon compounds (M00002)
- Gluconeogenesis, oxaloacetate => fructose-6P (M00003)
- Glycolysis (Embden-Meyerhof pathway), glucose => pyruvate (M00001)
- Pyruvate oxidation, pyruvate => acetyl-CoA (M00307)
